# RNA processing > pre-mRNA splicing > U2-type-intron-specific major spliceosome > U2 small nuclear ribonucleoprotein particle (snRNP) > splicing factor 3A complex > component SF3A1

Organism: Durio zibethinus
Source: MapMan bin assignment (PLAZA 5.0)

Genes assigned to this bin (2):
- Duzib248G1457
- Duzib251G0736

Identifier: 16.2.1.2.3.1
Parent bin: RNA processing > pre-mRNA splicing > U2-type-intron-specific major spliceosome > U2 small nuclear ribonucleoprotein particle (snRNP) > splicing factor 3A complex
